EMBL GEMs Arthrobacter luteolus NBRC 107841: Transport, Outer Membrane
Organism: Arthrobacter luteolus NBRC 107841
13 reactions and 2 genes.
The model file names no subsystems; reactions are grouped by the subsystem or pathway that their identifiers have in BiGG, VMH, KEGG or MetaCyc, so a group may be only a fragment of its pathway.

1. 3OXOADPt LPAREN ex RPAREN
   3-Oxoadipate [extracellular space] ⇌ 3-Oxoadipate [periplasm]

2. 4-Hydroxybenzoate transport (extracellular)
   4-Hydroxybenzoate [extracellular space] ⇌ 4-Hydroxybenzoate [periplasm]
   Genes: WP_066300267.1

3. Arsenate transporter (extracellular to periplasm)
   Arsenate [extracellular space] ⇌ Arsenate [periplasm]
   Genes: WP_066300267.1

4. Benzyl alcohol transport via diffusion (extraorganism to periplasm)
   Benzyl alcohol [periplasm] ⇌ Benzyl alcohol [extracellular space]
   Genes: WP_066300267.1

5. Benzoate transport via diffusion (extracellular to periplasm)
   Benzoate [extracellular space] ⇌ Benzoate [periplasm]
   Genes: WP_066300267.1

6. Fatty acid (dodecanoate) transport via facilitated irreversible diffusion (extracellular to periplasm)
   Dodecanoate (n-C12:0) [extracellular space] → Dodecanoate (n-C12:0) [periplasm]

7. Guanine transport via diffusion (extracellular to periplasm)
   Guanine [extracellular space] ⇌ Guanine [periplasm]
   Genes: WP_066300267.1

8. 4-hydroxyphenylacetate transport via diffusion (extracellular to periplasm)
   4-Hydroxyphenylacetate [extracellular space] ⇌ 4-Hydroxyphenylacetate [periplasm]
   Genes: WP_066302172.1

9. Isobutyrate transport via diffusion (extracellular to periplasm)
   Isobutyrate [extracellular space] ⇌ Isobutyrate [periplasm]
   Genes: WP_066300267.1

10. Salmochelin S4 Fe III transport via ton system extracellular
   H+ [periplasm] + Salmochelin-S4-Fe-III [extracellular space] → H+ [cytosol] + Salmochelin-S4-Fe-III [periplasm]

11. Toluene  outer membrane porin transport
   Toluene [extracellular space] ⇌ Toluene [periplasm]
   Genes: WP_066300267.1

12. Vanillin transport via diffusion  extracellular to periplasm
   Vanillin [extracellular space] ⇌ Vanillin [periplasm]

13. Vanillate transport via diffusion  extracellular to periplasm
   Vanillate [extracellular space] ⇌ Vanillate [periplasm]

Genes: WP_066300267.1, WP_066302172.1